germacrene biosynthesis

Organism: Zea mays B73
Source: MaizeGDB_E2P2_B73 E2P2 pathway table (computationally predicted pathway/genome database)

Reactions in order:
1. (2E,6E)-farnesyl diphosphate => (E,E)-germacrene B + diphosphate (EC 4.2.3.71; RXN-8553)
   enzyme: (E,E)-germacrene B synthase, encoded by Zm00001eb089110, Zm00001eb089360
2. (2E,6E)-farnesyl diphosphate => germacrene C + diphosphate (EC 4.2.3.60; RXN-8561)
   no enzyme is linked to this step in the database
3. (2E,6E)-farnesyl diphosphate => (-)-germacrene D + diphosphate (EC 4.2.3.75; RXN-8562)
   no enzyme is linked to this step in the database
4. (2E,6E)-farnesyl diphosphate => (+)-germacrene D + diphosphate (EC 4.2.3.77; RXN-8939)
   enzyme: (+)-germacrene D synthase, encoded by Zm00001eb089110, Zm00001eb089360
5. (2E,6E)-farnesyl diphosphate => (+)-(R)-germacrene-A + diphosphate (EC 4.2.3.23; RXN-11527)
   no enzyme is linked to this step in the database

Genes (2): Zm00001eb089110, Zm00001eb089360

Identifier: PWY-5733
Synonyms: germacrene pathway
Pathway class: Sesquiterpenoid Biosynthesis
Linked pathways: germacrene A -> costunolide biosynthesis I; (2E,6E)-farnesyl diphosphate -> trans, trans-farnesyl diphosphate biosynthesis
Expected taxonomic range: Magnoliopsida
Expected taxonomic range: Magnoliopsida
References: PMID 14756770, 16839518, 9701594, 12127586, 9482865, 12031443

Summary (from the reference record of this pathway):
Germacrenes are the bitter sesquiterpene olefins produced by a number of plants as compounds that possess antifeedant, antimicrobial and insecticidal properties and they are also insect pheromones. There are 4 known types of germacrenes, germacrene A, (E,E)-germacrene B, germacrene C, (-)-germacrene D, which are unstable due to their susceptibility to proton-induced cyclization towards α-selinen and β-selinene [PMID 9701594]. Most of these compounds can exist as enantiomers. germacrene A is postulated to be an intermediate bound to sesquiterpene cyclase in biosynthesis of patchoulol, aristolochene, capsidiol and vetispiradiene. (-)-germacrene D role in insect response studies shows that, the insect neurons targetting this compound, is highly selective for it amongst a host of similar compounds and conveys the significance of compounds as biological signals to the insects. Germacrene synthases, the specific sesquiterpene synthase that cyclizes (2E,6E)-farnesyl diphosphate into germacrenes have been isolated from a number of plants including, Solidago canadensis [PMID 12127586], Solanum lycopersicum [PMID 9482865], Lactuca sativa [PMID 12031443] and others. The enantiomeric-specific synthases produce different enantiomeric products [PMID 16839518]. The biosynthesis of these compounds involves stereoselective oxidizing enzymes that might be useful as catalysts in organic syntheses [PMID 9701594]. Active site modification and mutagenesis studies show that subtle changes in the active site residues are necessary for carrying out the synthesis of enantiomeric germacrenes [PMID 12127586].
